EMBL GEMs Brachyspira alvinipulli ATCC 51933: Pyruvate metabolism
Organism: Brachyspira alvinipulli ATCC 51933
9 reactions and 6 genes.
The model file names no subsystems; reactions are grouped by the subsystem or pathway that their identifiers have in BiGG, VMH, KEGG or MetaCyc, so a group may be only a fragment of its pathway.

reaction | equation | compartment | EC | gene rule | PMID
ACKr: Acetate kinase | Acetate + ATP <=> Acetyl phosphate + ADP | cytosol | 2.7.2.15 | WP_028329425.1 | -
PTAr: Phosphotransacetylase | Acetyl-CoA + Phosphate <=> Acetyl phosphate + CoA | cytosol | 2.3.1.8 | WP_028331135.1 | -
ALR3: Aldose reductase (acetol) | Acetol + H+ + NADPH => (S)-Propane-1,2-diol + NADP+ | cytosol | - | - | -
LDH_D: D-lactate dehydrogenase | D-Lactate + NAD+ <=> H+ + NADH + Pyruvate | cytosol | 1.1.1.28 | WP_028328585.1 | -
OAADC: Oxaloacetate decarboxylase | H+ + Oxaloacetate => CO2 + Pyruvate | cytosol | 4.1.1.3 | WP_028328456.1 or (WP_028328456.1 and WP_028330216.1) | -
ACALD: Acetaldehyde dehydrogenase (acetylating) | Acetaldehyde + CoA + NAD+ <=> Acetyl-CoA + H+ + NADH | cytosol | 1.2.1.10 | WP_028330517.1 | -
ADHEr: Acetaldehyde dehydrogenase | Acetyl-CoA + 2 H+ + 2 NADH => CoA + Ethanol + 2 NAD+ | cytosol | - | WP_028330517.1 | -
ALCD2x: Alcohol dehydrogenase (ethanol) | Ethanol + NAD+ <=> Acetaldehyde + H+ + NADH | cytosol | 1.1.1.71 | WP_028330517.1 | -
ALCD2ir: Alcohol dehydrogenase  reverse rxn  acetaldehyde   ethanol | Acetaldehyde + H+ + NADH => Ethanol + NAD+ | cytosol | 1.1.1.71 | WP_028330517.1 | -